Organism: Maritalea mobilis. Proteins placed by automatic annotation (unreviewed entries).

Sub-pathway: dimethylallyl diphosphate from (2E)-4-hydroxy-3-methylbutenyl diphosphate
Step 1 of 1: 4-hydroxy-3-methylbut-2-enyl diphosphate reductase (EC 1.17.7.4). Genes: ispH (ATL17_1907, A0A4R6VK38)
  dimethylallyl diphosphate + 2 oxidized [2Fe-2S]-[ferredoxin] + H2O = (2E)-4-hydroxy-3-methylbut-2-enyl diphosphate + 2 reduced [2Fe-2S]-[ferredoxin] + 2 H(+) [RHEA:24825]
  isopentenyl diphosphate + 2 oxidized [2Fe-2S]-[ferredoxin] + H2O = (2E)-4-hydroxy-3-methylbut-2-enyl diphosphate + 2 reduced [2Fe-2S]-[ferredoxin] + 2 H(+) [RHEA:24488]

Pathway: dimethylallyl diphosphate biosynthesis (isoprenoid biosynthesis) in Maritalea mobilis.
